A KEGG organism pathway
Organism: Methanococcoides burtonii (Prokaryotes > Archaea > Methanobacteriota > Methanococcoides)
The steps and any description are KEGG's general ones. This genome's genes are matched to them by orthology.

## Reaction sequence 1
1) D-Fructose 6-phosphate => D-Glucosamine 6-phosphate. L-Glutamine + D-Fructose 6-phosphate <=> L-Glutamate + D-Glucosamine 6-phosphate (R00768, EC 2.6.1.16). Catalysed by glutamine---fructose-6-phosphate transaminase (isomerizing): Mbur_2343.
2) D-Glucosamine 6-phosphate <=> alpha-D-Glucosamine 1-phosphate. alpha-D-Glucosamine 1-phosphate <=> D-Glucosamine 6-phosphate (R02060, EC 5.4.2.10). Catalysed by phosphoglucosamine mutase: Mbur_2342.
3) alpha-D-Glucosamine 1-phosphate => N-Acetyl-alpha-D-glucosamine 1-phosphate. Acetyl-CoA + alpha-D-Glucosamine 1-phosphate <=> CoA + N-Acetyl-alpha-D-glucosamine 1-phosphate (R05332, EC 2.3.1.157). Catalysed by UDP-N-acetylglucosamine diphosphorylase / glucose-1-phosphate thymidylyltransferase / UDP-N-acetylgalactosamine diphosphorylase / glucosamine-1-phosphate N-acetyltransferase / galactosamine-1-phosphate N-acetyltransferase: glmU (Mbur_2341).
4) N-Acetyl-alpha-D-glucosamine 1-phosphate => UDP-N-acetyl-alpha-D-glucosamine. UTP + N-Acetyl-alpha-D-glucosamine 1-phosphate <=> Diphosphate + UDP-N-acetyl-alpha-D-glucosamine (R00416, EC 2.7.7.23). Catalysed by UDP-N-acetylglucosamine diphosphorylase / glucose-1-phosphate thymidylyltransferase / UDP-N-acetylgalactosamine diphosphorylase / glucosamine-1-phosphate N-acetyltransferase / galactosamine-1-phosphate N-acetyltransferase: glmU.

## Reaction sequence 2
1) D-Fructose 6-phosphate <=> D-Mannose 6-phosphate. D-Mannose 6-phosphate <=> D-Fructose 6-phosphate (R00772, EC 5.3.1.8). Catalysed by mannose-1-phosphate guanylyltransferase / mannose-6-phosphate isomerase: Mbur_1613.
2) D-Mannose 6-phosphate <=> D-Mannose 1-phosphate (R01818, EC 5.4.2.8). Catalysed by phosphomannomutase / phosphoglucomutase: Mbur_2115.
3) D-Mannose 1-phosphate <=> GDP-mannose. GTP + D-Mannose 1-phosphate <=> Diphosphate + GDP-mannose (R00885, EC 2.7.7.13). Catalysed by mannose-1-phosphate guanylyltransferase: Mbur_2250; mannose-1-phosphate guanylyltransferase / mannose-6-phosphate isomerase: Mbur_1613.

## Reaction sequence 3 (genes listed for only part of it)
1) D-Fructose 6-phosphate => D-Glucosamine 6-phosphate. Reaction R00768 (Mbur_2343), as in step 1 of reaction sequence 1.
2) D-Glucosamine 6-phosphate <=> D-Galactosamine 6-phosphate. Reaction R12220. No gene is listed for this step.
3) D-Galactosamine 6-phosphate <=> alpha-D-Galactosamine 1-phosphate. Reaction R12221. No gene is listed for this step.
4) alpha-D-Galactosamine 1-phosphate => N-Acetyl-alpha-D-galactosamine 1-phosphate. Acetyl-CoA + alpha-D-Galactosamine 1-phosphate <=> CoA + N-Acetyl-alpha-D-galactosamine 1-phosphate (R12242, EC 2.3.1.276). Catalysed by UDP-N-acetylglucosamine diphosphorylase / glucose-1-phosphate thymidylyltransferase / UDP-N-acetylgalactosamine diphosphorylase / glucosamine-1-phosphate N-acetyltransferase / galactosamine-1-phosphate N-acetyltransferase: glmU.
5) N-Acetyl-alpha-D-galactosamine 1-phosphate <=> UDP-N-acetyl-D-galactosamine. UTP + N-Acetyl-alpha-D-galactosamine 1-phosphate <=> Diphosphate + UDP-N-acetyl-D-galactosamine (R10183, EC 2.7.7.83). Catalysed by UDP-N-acetylglucosamine diphosphorylase / glucose-1-phosphate thymidylyltransferase / UDP-N-acetylgalactosamine diphosphorylase / glucosamine-1-phosphate N-acetyltransferase / galactosamine-1-phosphate N-acetyltransferase: glmU.

## Reaction sequence 4 (genes listed for only part of it)
1) alpha-D-Glucose => alpha-D-Glucose 6-phosphate. Reaction R01786 or R02189. No gene is listed for this step.
2) alpha-D-Glucose 6-phosphate <=> D-Glucose 1-phosphate. D-Glucose 1-phosphate <=> alpha-D-Glucose 6-phosphate (R00959, EC 5.4.2.2). Catalysed by phosphomannomutase / phosphoglucomutase: Mbur_2115.
3) D-Glucose 1-phosphate <=> UDP-glucose. UTP + D-Glucose 1-phosphate <=> Diphosphate + UDP-glucose (R00289, EC 2.7.7.9). Catalysed by UTP--glucose-1-phosphate uridylyltransferase: Mbur_1612.

## Further reactions
  UDP-glucose => UDP-glucuronate. UDP-glucose + H2O + 2 NAD+ <=> UDP-glucuronate + 2 NADH + 2 H+ (R00286, EC 1.1.1.22). Catalysed by UDPglucose 6-dehydrogenase: Mbur_1796.
  alpha-D-Galactose 1-phosphate <=> UDP-alpha-D-galactose. UDP-glucose + alpha-D-Galactose 1-phosphate <=> D-Glucose 1-phosphate + UDP-alpha-D-galactose (R00955, EC 2.7.7.12). Catalysed by UDPglucose--hexose-1-phosphate uridylyltransferase: Mbur_0434.
  UDP-glucose <=> UDP-alpha-D-galactose (R00291, EC 5.1.3.2). Catalysed by UDP-glucose 4-epimerase: Mbur_1582, Mbur_1597, Mbur_2024, Mbur_2037.
  alpha-D-Glucose 6-phosphate <=> beta-D-Fructose 6-phosphate (R02740, EC 5.3.1.9). Catalysed by glucose-6-phosphate isomerase, archaeal: Mbur_1503.
  alpha-D-Glucose 6-phosphate <=> D-Fructose 6-phosphate (R13199, EC 5.3.1.9). Catalysed by glucose-6-phosphate isomerase, archaeal: Mbur_1503.
  D-Glucose 1-phosphate <=> CDP-glucose. CTP + D-Glucose 1-phosphate <=> Diphosphate + CDP-glucose (R00956, EC 2.7.7.33). Catalysed by glucose-1-phosphate cytidylyltransferase: rfbF (Mbur_1605).
  D-Glucose 1-phosphate => dTDP-glucose. dTTP + D-Glucose 1-phosphate <=> Diphosphate + dTDP-glucose (R02328, EC 2.7.7.24). Catalysed by glucose-1-phosphate thymidylyltransferase: Mbur_2230, Mbur_2236, Mbur_2344; UDP-N-acetylglucosamine diphosphorylase / glucose-1-phosphate thymidylyltransferase / UDP-N-acetylgalactosamine diphosphorylase / glucosamine-1-phosphate N-acetyltransferase / galactosamine-1-phosphate N-acetyltransferase: glmU.

This pathway is Amino sugar and nucleotide sugar metabolism - Methanococcoides burtonii.
KEGG pathway mbu00520
Class: Metabolism > Glycan biosynthesis and metabolism

## Modules complete in this genome
  UDP-GlcNAc biosynthesis, prokaryotes, Fru-6P => UDP-GlcNAc (M00909)
  GDP-Man biosynthesis, Fru-6P => GDP-Man (M01000)
